Riboflavin biosynthesis in Hymenobacter sediminicola

Class: Cofactor biosynthesis. Proteins placed by automatic annotation (unreviewed entries).

Sub-pathway: 2-hydroxy-3-oxobutyl phosphate from D-ribulose 5-phosphate
Step 1 of 1: 3,4-dihydroxy-2-butanone-4-phosphate synthase (EC 4.1.99.12); GTP cyclohydrolase II (EC 3.5.4.25). Genes: ribBA (H4317_10245, A0A7G7W2I9)
  D-ribulose 5-phosphate = (2S)-2-hydroxy-3-oxobutyl phosphate + formate + H(+) [RHEA:18457]
  GTP + 4 H2O = 2,5-diamino-6-hydroxy-4-(5-phosphoribosylamino)-pyrimidine + formate + 2 phosphate + 3 H(+) [RHEA:23704]

Sub-pathway: 5-amino-6-(D-ribitylamino)uracil from GTP
Step 2 of 4: diaminohydroxyphosphoribosylaminopyrimidine deaminase (EC 3.5.4.26); 5-amino-6-(5-phosphoribosylamino)uracil reductase (EC 1.1.1.193). Genes: ribD (H4317_18720, A0A7G7W708)
  2,5-diamino-6-hydroxy-4-(5-phosphoribosylamino)-pyrimidine + H2O + H(+) = 5-amino-6-(5-phospho-D-ribosylamino)uracil + NH4(+) [RHEA:21868]
  5-amino-6-(5-phospho-D-ribitylamino)uracil + NADP(+) = 5-amino-6-(5-phospho-D-ribosylamino)uracil + NADPH + H(+) [RHEA:17845]

Sub-pathway: riboflavin from 2-hydroxy-3-oxobutyl phosphate and 5-amino-6-(D-ribitylamino)uracil
Step 1 of 2: 6,7-dimethyl-8-ribityllumazine synthase (EC 2.5.1.78). Genes: ribH (H4317_00085, A0A7G7W7C6)
  (2S)-2-hydroxy-3-oxobutyl phosphate + 5-amino-6-(D-ribitylamino)uracil = 6,7-dimethyl-8-(1-D-ribityl)lumazine + phosphate + 2 H2O + H(+) [RHEA:26152]
